Galactose metabolism in Sulfurimonas paralvinellae

Class: Carbohydrate metabolism. Proteins placed by automatic annotation (unreviewed entries).

Member: UDP-glucose 4-epimerase (EC 5.1.3.2). Genes: galE (FM071_05920, A0A7M1B814)
  UDP-alpha-D-glucose = UDP-alpha-D-galactose [RHEA:22168]
